# Ldah
Organism: Mus musculus (translated from human by orthology)
Identifier: Q8BVA5
Protein name: Lipid droplet-associated hydrolase

Regulation collected from pathway and interaction resources:
1. Foxp3 (Forkhead box protein P3) regulates transcription of Ldah [HTRIdb; PMID 20554955]